Regulation of lemma joint development and leaf angle by cytokinin

Organism: Eragrostis curvula
Source: Plant Reactome R-ECU-9828944; GO: gravitropism (GO:0009630)

Inferred computationally, by protein orthology, from the curated rice pathway; names of forms and residue numbers follow that pathway's proteins.

Part of: Shoot gravitropism: development, growth, and architecture of shoot in response to gravity

Steps (the source gives no order):

Reaction 1: Degradation of isopentenyladenine
Inputs: H+ + H2O + FAD + isopentenyladenine
Outputs: FADH2 + 3-methyl-2-butenal + Adenine
Compartment: endoplasmic reticulum lumen
Enzyme or catalyst: Homologues of CKX3, cytokinin dehydrogenase activity (EC 1.5.99.12)
Where:
  isopentenyladenine = N(6)-dimethylallyladenine
  3-methyl-2-butenal = 3-methylbut-2-enal
  Homologues of CKX3 = any of CKX3 (EJB05_55209), CKX3 (EJB05_21940)

Reaction 2: Degradation of trans-zeatin
Inputs: H+ + H2O + FAD + trans-zeatin
Outputs: FADH2 + Adenine + 3-methyl-4-trans-hydroxy-2-butenal
Compartment: endoplasmic reticulum lumen

Reaction 3: Degradation of trans-zeatin riboside
Inputs: H+ + H2O + FAD + trans-zeatin riboside
Outputs: FADH2 + adenosine + 3-methyl-4-trans-hydroxy-2-butenal
Compartment: endoplasmic reticulum lumen
Where:
  trans-zeatin riboside = 9-ribosyl-trans-zeatin

Members (2): EJB05_21940, EJB05_55209